# Tryptophan metabolism - Dickeya parazeae
KEGG pathway ddc00380
Organism: Dickeya parazeae (Prokaryotes > Bacteria > Enterobacteria > Dickeya)
Projected from a reference pathway through KEGG orthologs, so not all of it need apply to this organism.
Class: Metabolism > Amino acid metabolism

## Reactions
L-Tryptophan => Indole. L-Tryptophan + H2O <=> Indole + Pyruvate + Ammonia (R00673, EC 4.1.99.1). Catalysed by tryptophanase: Dd586_3553.
3-Hydroxyanthranilate => Cinnavalininate. 2 3-Hydroxyanthranilate + 4 Oxygen <=> Cinnavalininate + 2 Superoxide + 2 Hydrogen peroxide + 2 H+ (R02670, EC 1.11.1.21, 1.11.1.6). Catalysed by catalase: Dd586_3193; catalase-peroxidase: Dd586_1344.
Indolepyruvate => Indole-3-acetaldehyde. Indolepyruvate <=> Indole-3-acetaldehyde + CO2 (R01974, EC 4.1.1.74). Catalysed by indolepyruvate decarboxylase: Dd586_3014.
2-Oxoadipate => Glutaryl-CoA. 2-Oxoadipate + CoA + NAD+ <=> Glutaryl-CoA + CO2 + NADH + H+ (R01933, EC 1.2.1.-). Catalysed by dihydrolipoyl dehydrogenase: Dd586_3506; 2-oxoglutarate dehydrogenase E2 component (dihydrolipoamide succinyltransferase): Dd586_1188.
Crotonoyl-CoA => (S)-3-Hydroxybutanoyl-CoA. (S)-3-Hydroxybutanoyl-CoA <=> Crotonoyl-CoA + H2O (R03026, EC 4.2.1.17). Catalysed by 3-hydroxyacyl-CoA dehydrogenase / enoyl-CoA hydratase / 3-hydroxybutyryl-CoA epimerase: Dd586_2799; 3-hydroxyacyl-CoA dehydrogenase / enoyl-CoA hydratase / 3-hydroxybutyryl-CoA epimerase / enoyl-CoA isomerase: Dd586_0200.
(S)-3-Hydroxybutanoyl-CoA => Acetoacetyl-CoA. (S)-3-Hydroxybutanoyl-CoA + NAD+ <=> Acetoacetyl-CoA + NADH + H+ (R01975, EC 1.1.1.35). Catalysed by 3-hydroxyacyl-CoA dehydrogenase / enoyl-CoA hydratase / 3-hydroxybutyryl-CoA epimerase: Dd586_2799; 3-hydroxyacyl-CoA dehydrogenase / enoyl-CoA hydratase / 3-hydroxybutyryl-CoA epimerase / enoyl-CoA isomerase: Dd586_0200.
